Organism: Edwardsiella ictaluri 93-146, genome GCF_000022885.2 (Gammaproteobacteria); 7 of 10 orthologous groups of one pathway present.

- AceF, Pyruvate/2-oxoglutarate dehydrogenase complex, dihydrolipoamide acyltransferase (E2) component (COG0508; EC 2.3.1.12): NT01EI_RS03390 (WP_015870173.1, 522 aa), NT01EI_RS12500 (WP_015872124.1, 403 aa)
- PorA, Pyruvate:ferredoxin oxidoreductase or related 2-oxoacid:ferredoxin oxidoreductase, alpha subunit (COG0674; EC 1.2.7.1): NT01EI_RS08445 (WP_015871250.1, 1176 aa)
- PorB, Pyruvate:ferredoxin oxidoreductase or related 2-oxoacid:ferredoxin oxidoreductase, beta subunit (COG1013; EC 1.2.7.1): NT01EI_RS08445 (WP_015871250.1, 1176 aa)
- PorG, Pyruvate:ferredoxin oxidoreductase or related 2-oxoacid:ferredoxin oxidoreductase, gamma subunit (COG1014; EC 1.2.7.1): NT01EI_RS08445 (WP_015871250.1, 1176 aa)
- PflD, Pyruvate-formate lyase (COG1882; EC 2.3.1.54): NT01EI_RS10700 (WP_015871747.1, 760 aa), NT01EI_RS18865 (WP_133175600.1, 36 aa)
- AceE, Pyruvate dehydrogenase complex, dehydrogenase (E1) component (COG2609; EC 1.2.4.1): NT01EI_RS03385 (WP_015870172.1, 887 aa)
- PDC1, TPP-dependent 2-oxoacid decarboxylase, includes indolepyruvate decarboxylase (COG3961; EC 4.1.1.1): NT01EI_RS01345 (WP_320156976.1, 365 aa), NT01EI_RS07820 (WP_015871098.1, 548 aa), NT01EI_RS20750 (WP_320156973.1, 187 aa)
Not found in this genome: AcoB (COG0022), AcoA (COG1071), PorD (COG1144)

Pathway or system: Pyruvate oxidation.
